Pathway: Naphthalene degradation - Bulleidia sp. zg-1006
KEGG pathway bull00626
Organism: Bulleidia sp. zg-1006 (Prokaryotes > Bacteria > other Bacillota > Bulleidia)
Genes are placed on KEGG's reference pathway by orthology. The organism may not use every step.
Class: Metabolism > Xenobiotics biodegradation and metabolism

[Reactions]
* 1-Hydroxymethylnaphthalene => 1-Naphthaldehyde. 1-Hydroxymethylnaphthalene + NAD+ <=> 1-Naphthaldehyde + NADH + H+ (R06917, EC 1.1.1.1). Catalysed by acetaldehyde dehydrogenase / alcohol dehydrogenase: adhE (JOS54_04900).
* (2-Naphthyl)methanol => 2-Naphthaldehyde. (2-Naphthyl)methanol + NAD+ <=> 2-Naphthaldehyde + NADH + H+ (R06927, EC 1.1.1.1). Catalysed by acetaldehyde dehydrogenase / alcohol dehydrogenase: adhE.
